Organism: Cyanidioschyzon merolae
Source: MapMan bin assignment (Mercator4 X4, Ensembl Plants 39)

Genes assigned to this bin (1):
- CYME_CMI300C (uracil-DNA-glycosylase)

MapMan bin: DNA damage response > DNA repair mechanisms > base excision repair (BER) > uracil repair DNA glycosylase (UNG)
Identifier: 14.5.2.9
Parent bin: DNA damage response > DNA repair mechanisms > base excision repair (BER)
